Amino acid metabolism > biosynthesis > aspartate family > aspartate-derived amino acids
Tripterygium wilfordii, MapMan bin assignment (PLAZA 5.0)

Identifier: 4.1.2.2
Parent bin: Amino acid metabolism > biosynthesis > aspartate family
Child terms with annotated genes: Amino acid metabolism > biosynthesis > aspartate family > aspartate-derived amino acids > aspartate kinase (2); Amino acid metabolism > biosynthesis > aspartate family > aspartate-derived amino acids > aspartate-semialdehyde dehydrogenase (1); Amino acid metabolism > biosynthesis > aspartate family > aspartate-derived amino acids > lysine (8); Amino acid metabolism > biosynthesis > aspartate family > aspartate-derived amino acids > bifunctional homoserine dehydrogenase and aspartate kinase (2); Amino acid metabolism > biosynthesis > aspartate family > aspartate-derived amino acids > homoserine kinase (1); Amino acid metabolism > biosynthesis > aspartate family > aspartate-derived amino acids > methionine (21); Amino acid metabolism > biosynthesis > aspartate family > aspartate-derived amino acids > threonine (1); Amino acid metabolism > biosynthesis > aspartate family > aspartate-derived amino acids > isoleucine (19)

Amino acid metabolism > biosynthesis > aspartate family > aspartate-derived amino acids > aspartate kinase (2):
TWI34G1436, TWI60G0345

Amino acid metabolism > biosynthesis > aspartate family > aspartate-derived amino acids > aspartate-semialdehyde dehydrogenase (1):
- TWI74G0333

Amino acid metabolism > biosynthesis > aspartate family > aspartate-derived amino acids > lysine (8):
TWI14G0458, TWI14G0461, TWI23G0310, TWI31G0810, TWI34G0723, TWI53G1005, TWI63G1426, TWI79G1570

Amino acid metabolism > biosynthesis > aspartate family > aspartate-derived amino acids > bifunctional homoserine dehydrogenase and aspartate kinase (2):
- TWI12G0391
- TWI75G0485

Amino acid metabolism > biosynthesis > aspartate family > aspartate-derived amino acids > homoserine kinase (1):
TWI75G1214

Amino acid metabolism > biosynthesis > aspartate family > aspartate-derived amino acids > methionine (21):
TWI09G1503, TWI79G0649, TWI79G0565, TWI31G0107, TWI75G1699, TWI73G0035, TWI39G0621, TWI75G1394, TWI79G0069, TWI34G1368, TWI60G1242, TWI12G1235, TWI75G1232, TWI75G1082, TWI79G1436, TWI14G0888, TWI73G0730, TWI23G0559, TWI77G0683, TWI75G1570, TWI79G0156

Amino acid metabolism > biosynthesis > aspartate family > aspartate-derived amino acids > threonine (1):
- TWI32G1360

Amino acid metabolism > biosynthesis > aspartate family > aspartate-derived amino acids > isoleucine (19):
TWI39G1026, TWI12G0662, TWI56G0883, TWI38G0382, TWI18G0758, TWI23G1135, TWI56G0015, TWI12G0127, TWI56G0464, TWI59G0600, TWI53G0655, TWI09G0393, TWI12G0787, TWI15G0041, TWI77G0855, TWI15G0468, TWI74G0267, TWI59G0834, TWI32G0594
